Organism: Drosophila mojavensis. Proteins placed by automatic annotation (unreviewed entries).

Sub-pathway: phosphatidylglycerol from CDP-diacylglycerol
Step 1 of 2: CDP-diacylglycerol--glycerol-3-phosphate 1-phosphatidyltransferase (EC 2.7.8.5). Genes: Dmoj\GI22216 (Dmoj_GI22216, B4K7V3)
  a CDP-1,2-diacyl-sn-glycerol + sn-glycerol 3-phosphate = a 1,2-diacyl-sn-glycero-3-phospho-(1'-sn-glycero-3'-phosphate) + CMP + H(+) [RHEA:12593]

Pathway: phosphatidylglycerol biosynthesis (phospholipid metabolism) in Drosophila mojavensis.
